MapMan bin: Protein degradation > peptide tagging > Small-Ubiquitin-like-Modifier (SUMO)-anchor modification (sumoylation)
Species: Cyanidioschyzon merolae
Database: MapMan bin assignment (Mercator4 X4, Ensembl Plants 39)
Identifier: 19.4.2
Parent bin: Protein degradation > peptide tagging
Child terms with annotated genes: Protein degradation > peptide tagging > Small-Ubiquitin-like-Modifier (SUMO)-anchor modification (sumoylation) > SUMO ubiquitin-fold protein (1); Protein degradation > peptide tagging > Small-Ubiquitin-like-Modifier (SUMO)-anchor modification (sumoylation) > SUMO maturation (1); Protein degradation > peptide tagging > Small-Ubiquitin-like-Modifier (SUMO)-anchor modification (sumoylation) > SUMO activating E1 complex (1); Protein degradation > peptide tagging > Small-Ubiquitin-like-Modifier (SUMO)-anchor modification (sumoylation) > SUMO conjugation E2 enzyme (SCE1) (1); Protein degradation > peptide tagging > Small-Ubiquitin-like-Modifier (SUMO)-anchor modification (sumoylation) > SUMO deconjugation (1)

Protein degradation > peptide tagging > Small-Ubiquitin-like-Modifier (SUMO)-anchor modification (sumoylation) > SUMO ubiquitin-fold protein (1):
- CYME_CME004C (ubiquitin-like protein Smt3)

Protein degradation > peptide tagging > Small-Ubiquitin-like-Modifier (SUMO)-anchor modification (sumoylation) > SUMO maturation (1):
- CYME_CML324C (similar to SUMO-1-specific protease)

Protein degradation > peptide tagging > Small-Ubiquitin-like-Modifier (SUMO)-anchor modification (sumoylation) > SUMO activating E1 complex (1):
- CYME_CME143C (Smt3-activating enzyme E1 C subunit)

Protein degradation > peptide tagging > Small-Ubiquitin-like-Modifier (SUMO)-anchor modification (sumoylation) > SUMO conjugation E2 enzyme (SCE1) (1):
CYME_CMK193C

Protein degradation > peptide tagging > Small-Ubiquitin-like-Modifier (SUMO)-anchor modification (sumoylation) > SUMO deconjugation (1):
- CYME_CML296C (hypothetical protein)
